MapMan bin: Chromatin organisation > post-translational histone modification > PRC1 bifunctional histone ubiquitination and methylation reader complex > core components > modification writer component RING1
Species: Durio zibethinus
Database: MapMan bin assignment (PLAZA 5.0)
Identifier: 12.3.6.1.2
Parent bin: Chromatin organisation > post-translational histone modification > PRC1 bifunctional histone ubiquitination and methylation reader complex > core components

Genes assigned to this bin (6):
- Duzib052G0444
- Duzib132G0511
- Duzib166G0001
- Duzib192G0810
- Duzib235G0149
- Duzib248G0021
